Coenzyme metabolism > thiamine pyrophosphate biosynthesis > hydroxymethylpyrimidine diphosphate biosynthesis > thiamine monophosphate phosphatase (Th2)
Chenopodium quinoa, MapMan bin assignment (PLAZA 5.0)

Identifier: 7.2.1.3
Parent bin: Coenzyme metabolism > thiamine pyrophosphate biosynthesis > hydroxymethylpyrimidine diphosphate biosynthesis

Genes assigned to this bin (2):
- LOC110701401 (bifunctional TH2 protein, mitochondrial-like)
- LOC110736724 (bifunctional TH2 protein, mitochondrial-like)
